One subsystem of EMBL GEMs Propionivibrio dicarboxylicus DSM 5885, a genome-scale metabolic model of Propionivibrio dicarboxylicus DSM 5885: 5 reactions and 4 genes.
The model file names no subsystems; reactions are grouped by the subsystem or pathway that their identifiers have in BiGG, VMH, KEGG or MetaCyc, so a group may be only a fragment of its pathway.

- L-Malate + NAD+ → CO2 + NADH + Pyruvate in the cytosol. Malic enzyme (NAD) (EC 1.1.1.39), encoded by WP_091933623.1.
- H2O + Diphosphate → H+ + 2 Phosphate in the cytosol. Inorganic diphosphatase (EC 3.6.1.1), encoded by WP_091938659.1.
- H2O + Inorganic triphosphate → H+ + Phosphate + Diphosphate in the cytosol. Inorganic triphosphatase (EC 3.6.1.25), encoded by WP_091938659.1.
- CO2 + H2O + Phosphoenolpyruvate → H+ + Oxaloacetate + Phosphate in the cytosol. Phosphoenolpyruvate carboxylase (EC 4.1.1.31), encoded by WP_091940458.1.
- ATP + Oxaloacetate → ADP + CO2 + Phosphoenolpyruvate in the cytosol. Phosphoenolpyruvate carboxykinase (EC 4.1.1.49), encoded by WP_091937837.1.

Subsystem: Anaplerotic Reactions